EMBL GEMs Cellulophaga lytica DSM 7489: Aromatic Compounds Degradation, B Ketoadipate pathway
Organism: Cellulophaga lytica DSM 7489
3 reactions and 1 gene.
The model file names no subsystems; reactions are grouped by the subsystem or pathway that their identifiers have in BiGG, VMH, KEGG or MetaCyc, so a group may be only a fragment of its pathway.

1. 3-oxoadipate enol-lactone hydrolase (OXOAEL), EC 3.1.1.24
   H2O + 5-Oxo-4,5-dihydrofuran-2-acetate → H+ + 3-Oxoadipate  (cytosol)
   Genes: CELLY_RS01930 [WP_013619968_1]

2. Protocatechuate 3 4 dioxygenase (PCADYOX), EC 1.13.11.3
   O2 + 3,4-Dihydroxybenzoate → 2 H+ + Cis,cis-Butadiene-1,2,4-tricarboxylate  (cytosol)

3. MUCCY kt (MUCCY_kt), EC 5.5.1.2
   H+ + Cis,cis-Butadiene-1,2,4-tricarboxylate → 4-Carboxymuconolactone  (cytosol)